Organism: Prunus mume
Source: PlantRegMap
Method: promoter scan with the factor's binding motif, no further support

Genes with the motif in their promoter (1015):
LOC103318551, LOC103318575, LOC103318620, LOC103318621, LOC103318641, LOC103318689, LOC103318706, LOC103318708, LOC103318785, LOC103318833, LOC103318884, LOC103318928, LOC103318946, LOC103318947, LOC103318952, LOC103318956, LOC103318982, LOC103319014, LOC103319021, LOC103319089, LOC103319091, LOC103319113, LOC103319156, LOC103319158, LOC103319234,
LOC103319278, LOC103319302, LOC103319316, LOC103319318, LOC103319335, LOC103319405, LOC103319417, LOC103319437, LOC103319475, LOC103319480, LOC103319514, LOC103319521, LOC103319541, LOC103319543, LOC103319583, LOC103319589, LOC103319591, LOC103319610, LOC103319633, LOC103319635, LOC103319729, LOC103319732, LOC103319763, LOC103319774, LOC103319799,
LOC103319800, LOC103319809, LOC103319838, LOC103319888, LOC103319948, LOC103319991, LOC103319998, LOC103320036, LOC103320044, LOC103320062, LOC103320099, LOC103320120, LOC103320136, LOC103320169, LOC103320182, LOC103320184, LOC103320189, LOC103320199, LOC103320230, LOC103320249, LOC103320262, LOC103320285, LOC103320336, LOC103320346, LOC103320347,
LOC103320372, LOC103320413, LOC103320417, LOC103320437, LOC103320444, LOC103320446, LOC103320466, LOC103320484, LOC103320493, LOC103320519, LOC103320521, LOC103320547, LOC103320574, LOC103320575, LOC103320582, LOC103320665, LOC103320666, LOC103320732, LOC103320740, LOC103320746, LOC103320761, LOC103320764, LOC103320766, LOC103320792, LOC103320818,
LOC103320830, LOC103320866, LOC103320870, LOC103320885, LOC103320886, LOC103320953, LOC103321001, LOC103321005, LOC103321064, LOC103321100, LOC103321182, LOC103321183, LOC103321188, LOC103321208, LOC103321246, LOC103321262, LOC103321266, LOC103321279, LOC103321288, LOC103321316, LOC103321324, LOC103321392, LOC103321433, LOC103321442, LOC103321551,
LOC103321576, LOC103321588, LOC103321600, LOC103321602, LOC103321606, LOC103321612, LOC103321662, LOC103321675, LOC103321727, LOC103321729, LOC103321742, LOC103321768, LOC103321791, LOC103321793, LOC103321817, LOC103321844, LOC103321861, LOC103321877, LOC103321911, LOC103321933, LOC103321967, LOC103322022, LOC103322023, LOC103322067, LOC103322078,
LOC103322083, LOC103322085, LOC103322099, LOC103322102, LOC103322124, LOC103322141, LOC103322147, LOC103322259, LOC103322289, LOC103322295, LOC103322301, LOC103322321, LOC103322362, LOC103322369, LOC103322448, LOC103322464, LOC103322465, LOC103322486, LOC103322493, LOC103322511, LOC103322518, LOC103322540, LOC103322553, LOC103322569, LOC103322633,
LOC103322644, LOC103322723, LOC103322733, LOC103322759, LOC103322787, LOC103322821, LOC103322829, LOC103322834, LOC103322844, LOC103322891, LOC103323006, LOC103323069, LOC103323137, LOC103323139, LOC103323143, LOC103323179, LOC103323182, LOC103323198, LOC103323203, LOC103323204, LOC103323214, LOC103323312, LOC103323367, LOC103323378, LOC103323380,
LOC103323389, LOC103323392, LOC103323471, LOC103323481, LOC103323552, LOC103323595, LOC103323612, LOC103323621, LOC103323672, LOC103323690, LOC103323691, LOC103323708, LOC103323773, LOC103323783, LOC103323905, LOC103323909, LOC103323924, LOC103323946, LOC103324013, LOC103324023, LOC103324053, LOC103324057, LOC103324059, LOC103324060, LOC103324103,
LOC103324106, LOC103324126, LOC103324163, LOC103324288, LOC103324295, LOC103324300, LOC103324430, LOC103324457, LOC103324493, LOC103324546, LOC103324584, LOC103324596, LOC103324618, LOC103324624, LOC103324631, LOC103324645, LOC103324659, LOC103324679, LOC103324681, LOC103324766, LOC103324776, LOC103324860, LOC103324895, LOC103324907, LOC103324938,
LOC103324958, LOC103324973, LOC103325066, LOC103325138, LOC103325163, LOC103325165, LOC103325167, LOC103325193, LOC103325240, LOC103325298, LOC103325309, LOC103325313, LOC103325336, LOC103325413, LOC103325484, LOC103325488, LOC103325570, LOC103325661, LOC103325680, LOC103325741, LOC103325936, LOC103325959, LOC103326028, LOC103326070, LOC103326083,
LOC103326094, LOC103326146, LOC103326158, LOC103326168, LOC103326174, LOC103326187, LOC103326230, LOC103326239, LOC103326246, LOC103326276, LOC103326308, LOC103326314, LOC103326325, LOC103326432, LOC103326455, LOC103326471, LOC103326478, LOC103326491, LOC103326539, LOC103326548, LOC103326604, LOC103326615, LOC103326635, LOC103326647, LOC103326651,
LOC103326654, LOC103326678, LOC103326710, LOC103326754, LOC103326780, LOC103326783, LOC103326812, LOC103326837, LOC103326864, LOC103326896, LOC103326955, LOC103326974, LOC103326982, LOC103327009, LOC103327017, LOC103327032, LOC103327064, LOC103327078, LOC103327110, LOC103327139, LOC103327150, LOC103327175, LOC103327193, LOC103327229, LOC103327246,
LOC103327252, LOC103327276, LOC103327291, LOC103327316, LOC103327334, LOC103327354, LOC103327365, LOC103327378, LOC103327385, LOC103327387, LOC103327400, LOC103327431, LOC103327439, LOC103327519, LOC103327528, LOC103327530, LOC103327582, LOC103327586, LOC103327612, LOC103327641, LOC103327643, LOC103327651, LOC103327678, LOC103327687, LOC103327702,
LOC103327724, LOC103327760, LOC103327792, LOC103327811, LOC103327820, LOC103327837, LOC103327841, LOC103327849, LOC103327885, LOC103327909, LOC103327951, LOC103327957, LOC103328063, LOC103328094, LOC103328095, LOC103328138, LOC103328168, LOC103328181, LOC103328189, LOC103328223, LOC103328238, LOC103328327, LOC103328328, LOC103328352, LOC103328481,
LOC103328482, LOC103328486, LOC103328521, LOC103328563, LOC103328582, LOC103328596, LOC103328604, LOC103328659, LOC103328660, LOC103328702, LOC103328736, LOC103328737, LOC103328769, LOC103328777, LOC103328816, LOC103328862, LOC103328874, LOC103328926, LOC103328954, LOC103328957, LOC103328974, LOC103328978, LOC103328991, LOC103329002, LOC103329087,
LOC103329102, LOC103329147, LOC103329156, LOC103329172, LOC103329192, LOC103329220, LOC103329235, LOC103329273, LOC103329303, LOC103329334, LOC103329355, LOC103329388, LOC103329399, LOC103329496, LOC103329525, LOC103329529, LOC103329580, LOC103329583, LOC103329605, LOC103329606, LOC103329683, LOC103329696, LOC103329727, LOC103329756, LOC103329770,
LOC103329771, LOC103329788, LOC103329795, LOC103329853, LOC103329865, LOC103329931, LOC103329954, LOC103329963, LOC103329966, LOC103329992, LOC103330007, LOC103330038, LOC103330074, LOC103330076, LOC103330078, LOC103330085, LOC103330133, LOC103330169, LOC103330218, LOC103330240, LOC103330355, LOC103330360, LOC103330364, LOC103330371, LOC103330372,
LOC103330407, LOC103330408, LOC103330418, LOC103330430, LOC103330505, LOC103330545, LOC103330564, LOC103330575, LOC103330613, LOC103330625, LOC103330645, LOC103330647, LOC103330650, LOC103330657, LOC103330665, LOC103330685, LOC103330696, LOC103330718, LOC103330745, LOC103330757, LOC103330785, LOC103330804, LOC103330811, LOC103330813, LOC103330815,
LOC103330833, LOC103330863, LOC103330952, LOC103331003, LOC103331007, LOC103331017, LOC103331021, LOC103331037, LOC103331114, LOC103331119, LOC103331186, LOC103331214, LOC103331356, LOC103331429, LOC103331447, LOC103331455, LOC103331461, LOC103331468, LOC103331499, LOC103331511, LOC103331519, LOC103331666, LOC103331667, LOC103331708, LOC103331711,
LOC103331782, LOC103331793, LOC103331805, LOC103331814, LOC103331818, LOC103331821, LOC103331822, LOC103331883, LOC103331892, LOC103331916, LOC103331921, LOC103331925, LOC103331945, LOC103331951, LOC103331995, LOC103331999, LOC103332015, LOC103332037, LOC103332038, LOC103332041, LOC103332056, LOC103332124, LOC103332137, LOC103332146, LOC103332175,
LOC103332244, LOC103332277, LOC103332315, LOC103332412, LOC103332550, LOC103332560, LOC103332588, LOC103332625, LOC103332710, LOC103332729, LOC103332771, LOC103332772, LOC103332783, LOC103332829, LOC103332840, LOC103332848, LOC103332854, LOC103332883, LOC103332919, LOC103332920, LOC103332921, LOC103332922, LOC103332923, LOC103332949, LOC103332975,
LOC103332982, LOC103333000, LOC103333004, LOC103333005, LOC103333030, LOC103333050, LOC103333078, LOC103333080, LOC103333123, LOC103333126, LOC103333182, LOC103333183, LOC103333207, LOC103333212, LOC103333232, LOC103333234, LOC103333272, LOC103333324, LOC103333338, LOC103333475, LOC103333508, LOC103333515, LOC103333544, LOC103333550, LOC103333566,
LOC103333568, LOC103333576, LOC103333654, LOC103333656, LOC103333658, LOC103333678, LOC103333699, LOC103333758, LOC103333768, LOC103333814, LOC103333862, LOC103333888, LOC103333921, LOC103333930, LOC103333991, LOC103333992, LOC103334023, LOC103334083, LOC103334097, LOC103334124, LOC103334125, LOC103334146, LOC103334173, LOC103334188, LOC103334195,
LOC103334206, LOC103334296, LOC103334337, LOC103334427, LOC103334558, LOC103334597, LOC103334624, LOC103334775, LOC103334801, LOC103334803, LOC103334819, LOC103334857, LOC103334867, LOC103334884, LOC103334898, LOC103334924, LOC103335030, LOC103335050, LOC103335063, LOC103335082, LOC103335102, LOC103335144, LOC103335278, LOC103335303, LOC103335323,
LOC103335337, LOC103335345, LOC103335362, LOC103335363, LOC103335366, LOC103335373, LOC103335405, LOC103335464, LOC103335466, LOC103335472, LOC103335479, LOC103335512, LOC103335514, LOC103335516, LOC103335529, LOC103335562, LOC103335592, LOC103335606, LOC103335641, LOC103335643, LOC103335685, LOC103335733, LOC103335738, LOC103335823, LOC103335899,
LOC103335928, LOC103335929, LOC103335930, LOC103335936, LOC103335937, LOC103335954, LOC103335988, LOC103335992, LOC103336008, LOC103336012, LOC103336034, LOC103336079, LOC103336097, LOC103336117, LOC103336155, LOC103336178, LOC103336186, LOC103336230, LOC103336231, LOC103336280, LOC103336333, LOC103336435, LOC103336477, LOC103336508, LOC103336511,
LOC103336532, LOC103336560, LOC103336563, LOC103336618, LOC103336628, LOC103336671, LOC103336676, LOC103336708, LOC103336713, LOC103336738, LOC103336740, LOC103336741, LOC103336769, LOC103336785, LOC103336790, LOC103336897, LOC103336928, LOC103336930, LOC103336957, LOC103336993, LOC103336994, LOC103337013, LOC103337029, LOC103337035, LOC103337047,
LOC103337051, LOC103337102, LOC103337105, LOC103337161, LOC103337181, LOC103337244, LOC103337245, LOC103337290, LOC103337298, LOC103337315, LOC103337401, LOC103337406, LOC103337410, LOC103337477, LOC103337491, LOC103337511, LOC103337556, LOC103337568, LOC103337578, LOC103337586, LOC103337605, LOC103337631, LOC103337656, LOC103337683, LOC103337695,
LOC103337696, LOC103337742, LOC103337743, LOC103337752, LOC103337816, LOC103337931, LOC103337934, LOC103337979, LOC103338057, LOC103338068, LOC103338100, LOC103338145, LOC103338149, LOC103338240, LOC103338307, LOC103338347, LOC103338351, LOC103338396, LOC103338427, LOC103338450, LOC103338467, LOC103338490, LOC103338535, LOC103338561, LOC103338584,
LOC103338587, LOC103338597, LOC103338619, LOC103338631, LOC103338632, LOC103338665, LOC103338676, LOC103338687, LOC103338744, LOC103338751, LOC103338786, LOC103338798, LOC103338816, LOC103338871, LOC103338904, LOC103338948, LOC103339011, LOC103339047, LOC103339054, LOC103339113, LOC103339114, LOC103339120, LOC103339242, LOC103339271, LOC103339280,
LOC103339285, LOC103339326, LOC103339345, LOC103339400, LOC103339420, LOC103339437, LOC103339453, LOC103339465, LOC103339476, LOC103339548, LOC103339635, LOC103339684, LOC103339725, LOC103339770, LOC103339773, LOC103339792, LOC103339824, LOC103339853, LOC103339890, LOC103339939, LOC103339952, LOC103339969, LOC103339996, LOC103340027, LOC103340060,
LOC103340080, LOC103340087, LOC103340183, LOC103340193, LOC103340214, LOC103340219, LOC103340247, LOC103340270, LOC103340271, LOC103340272, LOC103340315, LOC103340321, LOC103340335, LOC103340343, LOC103340365, LOC103340390, LOC103340391, LOC103340404, LOC103340500, LOC103340505, LOC103340506, LOC103340524, LOC103340553, LOC103340588, LOC103340604,
LOC103340656, LOC103340663, LOC103340668, LOC103340704, LOC103340711, LOC103340724, LOC103340759, LOC103340760, LOC103340769, LOC103340826, LOC103340883, LOC103340895, LOC103340902, LOC103340908, LOC103340917, LOC103340949, LOC103340964, LOC103340969, LOC103341013, LOC103341014, LOC103341015, LOC103341016, LOC103341024, LOC103341027, LOC103341125,
LOC103341176, LOC103341182, LOC103341187, LOC103341221, LOC103341233, LOC103341300, LOC103341374, LOC103341381, LOC103341388, LOC103341437, LOC103341441, LOC103341472, LOC103341480, LOC103341528, LOC103341529, LOC103341535, LOC103341542, LOC103341570, LOC103341661, LOC103341681, LOC103341732, LOC103341751, LOC103341768, LOC103341829, LOC103341832,
LOC103341932, LOC103341942, LOC103341958, LOC103342002, LOC103342015, LOC103342020, LOC103342022, LOC103342042, LOC103342072, LOC103342122, LOC103342132, LOC103342180, LOC103342196, LOC103342246, LOC103342268, LOC103342294, LOC103342300, LOC103342301, LOC103342304, LOC103342311, LOC103342315, LOC103342342, LOC103342347, LOC103342394, LOC103342411,
LOC103342420, LOC103342425, LOC103342426, LOC103342441, LOC103342454, LOC103342469, LOC103342502, LOC103342505, LOC103342569, LOC103342583, LOC103342586, LOC103342591, LOC103342632, LOC103342645, LOC103342646, LOC103342675, LOC103342679, LOC103342690, LOC103342710, LOC103342768, LOC103342793, LOC103342828, LOC103342856, LOC103342859, LOC103342863,
LOC103342868, LOC103342891, LOC103342924, LOC103343083, LOC103343105, LOC103343158, LOC103343215, LOC103343299, LOC103343339, LOC103343423, LOC103343433, LOC103343515, LOC103343530, LOC103343628, LOC103343640, LOC103343659, LOC103343705, LOC103343734, LOC103343782, LOC103343832, LOC103343848, LOC103343850, LOC103343929, LOC103343969, LOC103344010,
LOC103344031, LOC103344033, LOC103344038, LOC103344069, LOC103344087, LOC103344136, LOC103344151, LOC103344201, LOC103344208, LOC103344329, LOC103344386, LOC103344498, LOC103344514, LOC103344517, LOC103344563, LOC103344599, LOC103344705, LOC103344716, LOC107880236, LOC107880249, LOC107880263, LOC107880286, LOC107880335, LOC107880392, LOC107880546,
LOC107880692, LOC107880706, LOC107880719, LOC107880757, LOC107880871, LOC107880897, LOC107880911, LOC107880952, LOC107881025, LOC107881130, LOC107881156, LOC107881187, LOC107881190, LOC107881231, LOC107881336, LOC107881411, LOC107881420, LOC107881426, LOC107881436, LOC107881473, LOC107881477, LOC107881541, LOC107881575, LOC107881622, LOC107881837,
LOC107881871, LOC107881896, LOC107881973, LOC107882012, LOC107882014, LOC107882019, LOC107882036, TRNAD-GUC, TRNAF-GAA, TRNAI-AAU, TRNAK-UUU, TRNAM-CAU, TRNAS-AGA, TRNAS-GCU, TRNAV-AAC

Regulon: LOC103323686 targets
Product: transcription factor TCP7-like
